A KEGG organism pathway
Organism: Rhodococcus triatomae (Prokaryotes > Bacteria > Actinomycetota > Rhodococcus)
Projected from a reference pathway through KEGG orthologs, so not all of it need apply to this organism.

Reaction sequence 1:
1) D-Glucose 1-phosphate => dTDP-glucose. dTTP + D-Glucose 1-phosphate <=> Diphosphate + dTDP-glucose (R02328, EC 2.7.7.24). Catalysed by glucose-1-phosphate thymidylyltransferase: rfbA (G4H71_08980).
2) dTDP-glucose => dTDP-4-oxo-6-deoxy-D-glucose. dTDP-glucose <=> dTDP-4-oxo-6-deoxy-D-glucose + H2O (R06513, EC 4.2.1.46). Catalysed by dTDP-glucose 4,6-dehydratase: rfbB (G4H71_08975).
3) dTDP-4-oxo-6-deoxy-D-glucose <=> dTDP-4-dehydro-beta-L-rhamnose (R06514, EC 5.1.3.13). Catalysed by dTDP-4-dehydrorhamnose 3,5-epimerase: G4H71_08985.
4) dTDP-4-dehydro-beta-L-rhamnose => dTDP-L-rhamnose. dTDP-L-rhamnose + NADP+ <=> dTDP-4-dehydro-beta-L-rhamnose + NADPH + H+ (R02777, EC 1.1.1.133). Catalysed by dTDP-4-dehydrorhamnose reductase: rfbD (G4H71_17720).

This pathway is Polyketide sugar unit biosynthesis - Rhodococcus triatomae.
KEGG pathway rtm00523
Class: Metabolism > Metabolism of terpenoids and polyketides

Modules complete in this genome:
- dTDP-L-Rha biosynthesis, Glc-1P => dTDP-L-Rha (M00793)
